MapMan bin: Carbohydrate metabolism > nucleotide sugar biosynthesis > GDP-L-fucose biosynthesis > salvage biosynthesis > bifunctional L-fucokinase and GDP-L-fucose pyrophosphorylase
Species: Physcomitrium patens
Database: MapMan bin assignment (PLAZA 5.0)
Identifier: 3.13.2.2.1
Parent bin: Carbohydrate metabolism > nucleotide sugar biosynthesis > GDP-L-fucose biosynthesis > salvage biosynthesis

Genes assigned to this bin (1):
- LOC112278448 (bifunctional fucokinase/GDP-fucose pyrophosphorylase)
